Phosphonate and phosphinate metabolism - Alternaria alternata
KEGG pathway aalt00440
Organism: Alternaria alternata (Eukaryotes > Fungi > Ascomycetes > Dothideomycetes)
Derived from the reference map by orthology, which does not show that the pathway is active here.
Class: Metabolism > Metabolism of other amino acids

## Reactions
* 2-Aminoethylphosphonate => CMP-2-aminoethylphosphonate. CTP + 2-Aminoethylphosphonate <=> Diphosphate + CMP-2-aminoethylphosphonate (R04247, EC 2.7.7.14). Catalysed by ethanolamine-phosphate cytidylyltransferase: CC77DRAFT_556077.
* CMP-2-aminoethylphosphonate => Diacylglyceryl-2-aminoethylphosphonate. CMP-2-aminoethylphosphonate + 1,2-Diacyl-sn-glycerol <=> CMP + Diacylglyceryl-2-aminoethylphosphonate (R04920, EC 2.7.8.1). Catalysed by ethanolaminephosphotransferase: CC77DRAFT_1088848, CC77DRAFT_5131.
* N-Trimethyl-2-aminoethylphosphonate => CMP-N-trimethyl-2-aminoethylphosphonate. CTP + N-Trimethyl-2-aminoethylphosphonate <=> Diphosphate + CMP-N-trimethyl-2-aminoethylphosphonate (R02590, EC 2.7.7.15). Catalysed by choline-phosphate cytidylyltransferase: CC77DRAFT_974742.
